Organism: Mycolicibacterium frederiksbergense. Proteins placed by automatic annotation (unreviewed entries).

Sub-pathway: 1-deoxy-D-xylulose 5-phosphate from D-glyceraldehyde 3-phosphate and pyruvate
Step 1 of 1: 1-deoxy-D-xylulose-5-phosphate synthase (EC 2.2.1.7). Genes: dxs (EXE63_31805, A0A6H0SG12)
  D-glyceraldehyde 3-phosphate + pyruvate + H(+) = 1-deoxy-D-xylulose 5-phosphate + CO2 [RHEA:12605]

Pathway: 1-deoxy-D-xylulose 5-phosphate biosynthesis (metabolic intermediate biosynthesis) in Mycolicibacterium frederiksbergense.
